DTTP biosynthesis in Clostridium perfringens ATCC 13124

Class: Pyrimidine metabolism. Proteins placed by automatic annotation (unreviewed entries).

Member: thymidylate synthase (FAD) (EC 2.1.1.148). Genes: thyX (CPF_2735, A0A0H2YV22)
  dUMP + (6R)-5,10-methylene-5,6,7,8-tetrahydrofolate + NADPH + H(+) = dTMP + (6S)-5,6,7,8-tetrahydrofolate + NADP(+) [RHEA:29043]
